Glyoxylate cycle in Tsuneonella dongtanensis

Class: Carbohydrate metabolism. Proteins placed by automatic annotation (unreviewed entries).

Sub-pathway: (S)-malate from isocitrate
Step 2 of 2: malate synthase (EC 2.3.3.9). Genes: glcB (A6F68_01762, A0A1B2ADN4)
  glyoxylate + acetyl-CoA + H2O = (S)-malate + CoA + H(+) [RHEA:18181]
